Chlorocyclohexane and chlorobenzene degradation - Clavibacter capsici
KEGG pathway ccap00361
Organism: Clavibacter capsici (Prokaryotes > Bacteria > Actinomycetota > Clavibacter)
Derived from the reference map by orthology, which does not show that the pathway is active here.
Class: Metabolism > Xenobiotics biodegradation and metabolism

Reactions
  2,5-Dichloro-carboxymethylenebut-2-en-4-olide => 2,5-Dichloro-4-oxohex-2-enedioate. 2,5-Dichloro-carboxymethylenebut-2-en-4-olide + H2O <=> 2,5-Dichloro-4-oxohex-2-enedioate (R06835, EC 3.1.1.45). Catalysed by carboxymethylenebutenolidase: AES38_07240.
  Chloroacetic acid => Glycolate. Chloroacetic acid + H2O <=> Glycolate + Hydrochloric acid (R05287, EC 3.8.1.2). Catalysed by 2-haloacid dehalogenase: AES38_10405.
  cis-2-Chloro-4-carboxymethylenebut-2-en-1,4-olide => 2-Chloromaleylacetate. cis-2-Chloro-4-carboxymethylenebut-2-en-1,4-olide + H2O <=> 2-Chloromaleylacetate (R05511, EC 3.1.1.45). Catalysed by carboxymethylenebutenolidase: AES38_07240.
  trans-4-Carboxymethylenebut-2-en-4-olide => 2-Maleylacetate. trans-4-Carboxymethylenebut-2-en-4-olide + H2O <=> 2-Maleylacetate (R06838, EC 3.1.1.45). Catalysed by carboxymethylenebutenolidase: AES38_07240.
  cis-4-Carboxymethylenebut-2-en-4-olide => 2-Maleylacetate. cis-4-Carboxymethylenebut-2-en-4-olide + H2O <=> 2-Maleylacetate (R03893, EC 3.1.1.45). Catalysed by carboxymethylenebutenolidase: AES38_07240.
  Protoanemonin => cis-Acetylacrylate. Protoanemonin + H2O <=> cis-Acetylacrylate (R05510, EC 3.1.1.45). Catalysed by carboxymethylenebutenolidase: AES38_07240.
  4-Chlorocatechol => 5-Chloro-2-hydroxymuconic semialdehyde. 4-Chlorocatechol + Oxygen <=> 5-Chloro-2-hydroxymuconic semialdehyde (R05406, EC 1.13.11.2). Catalysed by catechol 2,3-dioxygenase: AES38_08250.
  2,3,5-Trichlorodienelactone => 2,3,5-Trichloromaleylacetate. 2,3,5-Trichlorodienelactone + H2O <=> 2,3,5-Trichloromaleylacetate (R09136, EC 3.1.1.45). Catalysed by carboxymethylenebutenolidase: AES38_07240.
